A KEGG organism pathway
Organism: Danio aesculapii (panther danio) (Eukaryotes > Animals > Fishes > Cypriniformes)
Genes are placed on KEGG's reference pathway by orthology. The organism may not use every step.
Only part of this genome's gene assignments is listed here.

Reaction sequence 1 (genes listed for only part of it):
1) trans,trans-Farnesyl diphosphate => Presqualene diphosphate. 2 trans,trans-Farnesyl diphosphate <=> Diphosphate + Presqualene diphosphate (R00702, EC 2.5.1.21). Catalysed by farnesyl-diphosphate farnesyltransferase: fdft1 (130213656).
2) Presqualene diphosphate => Squalene. Presqualene diphosphate + NADPH + H+ <=> Diphosphate + Squalene + NADP+ (R02872, EC 2.5.1.21). Catalysed by farnesyl-diphosphate farnesyltransferase: fdft1.
3) Squalene => (S)-2,3-Epoxysqualene. Squalene + Oxygen + [Reduced NADPH---hemoprotein reductase] <=> (S)-2,3-Epoxysqualene + [Oxidized NADPH---hemoprotein reductase] + H2O (R02874, EC 1.14.14.17). Catalysed by squalene monooxygenase: sqlea (130242785), sqleb (130247046).
4) (S)-2,3-Epoxysqualene <=> Lanosterol (R03199, EC 5.4.99.7). Catalysed by lanosterol synthase: lss (130235214).
5) Lanosterol => 4,4-Dimethyl-5alpha-cholesta-8,14,24-trien-3beta-ol. Reaction R05640.
6) 4,4-Dimethyl-5alpha-cholesta-8,14,24-trien-3beta-ol => 14-Demethyllanosterol. 14-Demethyllanosterol + NADP+ <=> 4,4-Dimethyl-5alpha-cholesta-8,14,24-trien-3beta-ol + NADPH + H+ (R05639, EC 1.3.1.70). Catalysed by Delta14-sterol reductase: tm7sf2 (130236365); Delta14-sterol reductase (lamin-B receptor): lbr (130248197).
7) 14-Demethyllanosterol => 4alpha-Methylzymosterol-4-carboxylate. 14-Demethyllanosterol + 6 Ferrocytochrome b5 + 3 Oxygen + 6 H+ <=> 4alpha-Methylzymosterol-4-carboxylate + 6 Ferricytochrome b5 + 4 H2O (R07509, EC 1.14.18.9). Catalysed by methylsterol monooxygenase: msmo1 (130230992).
8) 4alpha-Methylzymosterol-4-carboxylate => 3-Keto-4-methylzymosterol. Reaction R07494.
9) 3-Keto-4-methylzymosterol => 4alpha-Methylzymosterol. Reaction R07495.
10) 4alpha-Methylzymosterol => 4alpha-Carboxy-5alpha-cholesta-8,24-dien-3beta-ol. 4alpha-Methylzymosterol + 6 Ferrocytochrome b5 + 3 Oxygen + 6 H+ <=> 4alpha-Carboxy-5alpha-cholesta-8,24-dien-3beta-ol + 6 Ferricytochrome b5 + 4 H2O (R12403, EC 1.14.18.9). Catalysed by methylsterol monooxygenase: msmo1.
11) 4alpha-Carboxy-5alpha-cholesta-8,24-dien-3beta-ol => Zymosterone. Reaction R12404.
12) Zymosterone => Zymosterol. Reaction R12405.
13) Zymosterol <=> 5alpha-Cholest-8-en-3beta-ol. Zymosterol + NADPH + H+ <=> 5alpha-Cholest-8-en-3beta-ol + NADP+ (R07498, EC 1.3.1.72). Catalysed by Delta24-sterol reductase: dhcr24 (130247746).
14) 5alpha-Cholest-8-en-3beta-ol => Lathosterol. Lathosterol <=> 5alpha-Cholest-8-en-3beta-ol (R03353, EC 5.3.3.5). Catalysed by cholestenol Delta-isomerase: ebp (130217751).
15) Lathosterol => 7-Dehydrocholesterol. Reaction R07215.
16) 7-Dehydrocholesterol => Cholesterol. Reaction R01451 or R01456.

Further reactions:
* 4alpha-Methyl-5alpha-ergosta-8,14,24(28)-trien-3beta-ol => 4alpha-Methylfecosterol. 4alpha-Methyl-5alpha-ergosta-8,14,24(28)-trien-3beta-ol + NADPH + H+ <=> 4alpha-Methylfecosterol + NADP+ (R07483, EC 1.3.1.70). Catalysed by Delta14-sterol reductase: tm7sf2.
* 4alpha-Methylfecosterol <=> 24-Methylenelophenol (R07484, EC 5.3.3.5). Catalysed by cholestenol Delta-isomerase: ebp.
* Isofucosterol => beta-Sitosterol. Isofucosterol + NADPH + H+ <=> beta-Sitosterol + NADP+ (R07488, EC 1.3.1.-). Catalysed by Delta24-sterol reductase: dhcr24.
* 24-Methylenecholesterol => Campesterol. 24-Methylenecholesterol + NADPH + H+ <=> Campesterol + NADP+ (R07493, EC 1.3.1.-). Catalysed by Delta24-sterol reductase: dhcr24.
* 24-Methylenecholesterol => 24-epi-Campesterol. 24-Methylenecholesterol + NADPH + H+ <=> 24-epi-Campesterol + NADP+ (R11096, EC 1.3.1.-). Catalysed by Delta24-sterol reductase: dhcr24.
* Lanosterol <=> 24,25-Dihydrolanosterol. Lanosterol + NADPH + H+ <=> 24,25-Dihydrolanosterol + NADP+ (R03689, EC 1.3.1.72). Catalysed by Delta24-sterol reductase: dhcr24.
* 14-Demethyllanosterol <=> 4,4-Dimethyl-5alpha-cholesta-8-en-3beta-ol. 14-Demethyllanosterol + NADPH + H+ <=> 4,4-Dimethyl-5alpha-cholesta-8-en-3beta-ol + NADP+ (R07499, EC 1.3.1.72). Catalysed by Delta24-sterol reductase: dhcr24.
* Zymosterol <=> 5alpha-Cholesta-7,24-dien-3beta-ol (R04804, EC 5.3.3.5). Catalysed by cholestenol Delta-isomerase: ebp.
* 7-Dehydrodesmosterol <=> 7-Dehydrocholesterol. 7-Dehydrodesmosterol + NADPH + H+ <=> 7-Dehydrocholesterol + NADP+ (R07507, EC 1.3.1.72). Catalysed by Delta24-sterol reductase: dhcr24.
* Lathosterol <=> 5alpha-Cholesta-7,24-dien-3beta-ol. Lathosterol + NADP+ <=> 5alpha-Cholesta-7,24-dien-3beta-ol + NADPH + H+ (R05703, EC 1.3.1.72). Catalysed by Delta24-sterol reductase: dhcr24.
* Cholesterol <=> Desmosterol. Cholesterol + NADP+ <=> Desmosterol + H+ + NADPH (R01457, EC 1.3.1.72). Catalysed by Delta24-sterol reductase: dhcr24.
* Cholesterol ester => Cholesterol. Cholesterol ester + H2O <=> Cholesterol + Fatty acid (R01462, EC 3.1.1.13). Catalysed by lysosomal acid lipase/cholesteryl ester hydrolase: lipf (130238394).
* Calcidiol => Secalciferol. Calcidiol + 2 Reduced adrenal ferredoxin + 2 H+ + Oxygen <=> Secalciferol + 2 Oxidized adrenal ferredoxin + H2O (R09516, EC 1.14.15.16). Catalysed by vitamin D3 24-hydroxylase: cyp24a1 (130231171).
* Calcitriol => Calcitetrol. Calcitriol + 2 Reduced adrenal ferredoxin + 2 H+ + Oxygen <=> Calcitetrol + 2 Oxidized adrenal ferredoxin + H2O (R09515, EC 1.14.15.16). Catalysed by vitamin D3 24-hydroxylase: cyp24a1.

The pathway described above: Steroid biosynthesis - Danio aesculapii (panther danio)
KEGG pathway daes00100
Class: Metabolism > Lipid metabolism
